Prephenate biosynthesis in Pseudomonas syringae pv. tomato str. DC3000

Class: Metabolic intermediate biosynthesis. Proteins placed by automatic annotation (unreviewed entries).

Sub-pathway: prephenate from chorismate
Step 1 of 1: chorismate mutase (EC 5.4.99.5). Genes: aroH (PSPTO_0357, Q88AN1)
  chorismate = prephenate [RHEA:13897]
Step 1 of 1: chorismate mutase (EC 5.4.99.5); prephenate dehydratase (EC 4.2.1.51). Genes: pheA (PSPTO_1747, Q885T4)
  chorismate = prephenate [RHEA:13897]
  prephenate + H(+) = 3-phenylpyruvate + CO2 + H2O [RHEA:21648]
